DUMP biosynthesis in Trinickia caryophylli

Class: Pyrimidine metabolism. Proteins placed by automatic annotation (unreviewed entries).

Sub-pathway: dUMP from dCTP (dUTP route)
Step 1 of 2: dCTP deaminase (EC 3.5.4.13). Genes: dcd (SAMN06295900_11938, A0A1X7GYK5)
  dCTP + H2O + H(+) = dUTP + NH4(+) [RHEA:22680]
Step 2 of 2: dUTP diphosphatase (EC 3.6.1.23). Genes: dut (SAMN06295900_12048, A0A1X7H117)
  dUTP + H2O = dUMP + diphosphate + H(+) [RHEA:10248]
